S-adenosylmethioninamine biosynthesis in Sphingobium terrigena

Class: Amine and polyamine biosynthesis. Proteins placed by automatic annotation (unreviewed entries).

Sub-pathway: S-adenosylmethioninamine from S-adenosyl-L-methionine
Step 1 of 1: adenosylmethionine decarboxylase (EC 4.1.1.50). Genes: speD (D0Z70_03845, A0A418YXN4)
  S-adenosyl-L-methionine + H(+) = S-adenosyl 3-(methylsulfanyl)propylamine + CO2 [RHEA:15981]
